A KEGG organism pathway
Organism: Spirosoma oryzicola (Prokaryotes > Bacteria > Bacteroidota > Spirosoma)
Projected from a reference pathway through KEGG orthologs, so not all of it need apply to this organism.

Reaction sequence 1
Step 1: alpha-D-Glucose => alpha-D-Glucose 6-phosphate. ATP + alpha-D-Glucose <=> ADP + alpha-D-Glucose 6-phosphate (R01786, EC 2.7.1.2). Catalysed by glucokinase: LQ777_17350, LQ777_18660, LQ777_23665, LQ777_25055.
Step 2: alpha-D-Glucose 6-phosphate <=> D-Fructose 6-phosphate (R13199, EC 5.3.1.9). Catalysed by glucose-6-phosphate isomerase: pgi (LQ777_18770).
Step 3: D-Fructose 6-phosphate => D-Fructose 1,6-bisphosphate. ATP + D-Fructose 6-phosphate <=> ADP + D-Fructose 1,6-bisphosphate (R00756, EC 2.7.1.11). Catalysed by 6-phosphofructokinase 1: pfkA (LQ777_06085).
Step 4: D-Fructose 1,6-bisphosphate <=> Glycerone phosphate + D-Glyceraldehyde 3-phosphate (R01068, EC 4.1.2.13). Catalysed by fructose-bisphosphate aldolase, class II: fbaA (LQ777_18415).
Step 5: Glycerone phosphate <=> D-Glyceraldehyde 3-phosphate. D-Glyceraldehyde 3-phosphate <=> Glycerone phosphate (R01015, EC 5.3.1.1). Catalysed by triosephosphate isomerase (TIM): tpiA (LQ777_01745).
Step 6: D-Glyceraldehyde 3-phosphate <=> 3-Phospho-D-glyceroyl phosphate. D-Glyceraldehyde 3-phosphate + Orthophosphate + NAD+ <=> 3-Phospho-D-glyceroyl phosphate + NADH + H+ (R01061, EC 1.2.1.12). Catalysed by glyceraldehyde 3-phosphate dehydrogenase (phosphorylating): gap (LQ777_12605), LQ777_16445.
Step 7: 3-Phospho-D-glyceroyl phosphate <=> 3-Phospho-D-glycerate. ATP + 3-Phospho-D-glycerate <=> ADP + 3-Phospho-D-glyceroyl phosphate (R01512, EC 2.7.2.3). Catalysed by phosphoglycerate kinase: LQ777_06255.
Step 8: 3-Phospho-D-glycerate <=> 2-Phospho-D-glycerate. 2-Phospho-D-glycerate <=> 3-Phospho-D-glycerate (R01518, EC 5.4.2.11, 5.4.2.12). Catalysed by 2,3-bisphosphoglycerate-dependent phosphoglycerate mutase: LQ777_16450; 2,3-bisphosphoglycerate-independent phosphoglycerate mutase: gpmI (LQ777_17310).
Step 9: 2-Phospho-D-glycerate <=> Phosphoenolpyruvate. 2-Phospho-D-glycerate <=> Phosphoenolpyruvate + H2O (R00658, EC 4.2.1.11). Catalysed by enolase 1/2/3: eno (LQ777_17295).
Step 10: Phosphoenolpyruvate => Pyruvate. ATP + Pyruvate <=> ADP + Phosphoenolpyruvate (R00200, EC 2.7.1.40). Catalysed by pyruvate kinase: pyk (LQ777_06635).

Reaction sequence 2
Step 1: Oxaloacetate => Phosphoenolpyruvate. ATP + Oxaloacetate <=> ADP + Phosphoenolpyruvate + CO2 (R00341, EC 4.1.1.49). Catalysed by phosphoenolpyruvate carboxykinase (ATP): pckA (LQ777_27795).
Step 2: Phosphoenolpyruvate <=> 2-Phospho-D-glycerate. Reaction R00658 (eno), as in step 9 of reaction sequence 1.
Step 3: 2-Phospho-D-glycerate <=> 3-Phospho-D-glycerate. Reaction R01518 (LQ777_16450, gpmI), as in step 8 of reaction sequence 1.
Step 4: 3-Phospho-D-glycerate <=> 3-Phospho-D-glyceroyl phosphate. Reaction R01512 (LQ777_06255), as in step 7 of reaction sequence 1.
Step 5: 3-Phospho-D-glyceroyl phosphate <=> D-Glyceraldehyde 3-phosphate. Reaction R01061 (gap, LQ777_16445), as in step 6 of reaction sequence 1.
Step 6: D-Glyceraldehyde 3-phosphate <=> Glycerone phosphate. Reaction R01015 (tpiA), as in step 5 of reaction sequence 1.
Step 7: Glycerone phosphate + D-Glyceraldehyde 3-phosphate <=> D-Fructose 1,6-bisphosphate. Reaction R01068 (fbaA), as in step 4 of reaction sequence 1.
Step 8: D-Fructose 1,6-bisphosphate => D-Fructose 6-phosphate. D-Fructose 1,6-bisphosphate + H2O <=> D-Fructose 6-phosphate + Orthophosphate (R00762, EC 3.1.3.11). Catalysed by fructose-1,6-bisphosphatase I: fbp (LQ777_27800).

Reaction sequence 3
Step 1: Pyruvate + Thiamin diphosphate => 2-(alpha-Hydroxyethyl)thiamine diphosphate. Pyruvate + Thiamin diphosphate <=> 2-(alpha-Hydroxyethyl)thiamine diphosphate + CO2 (R00014, EC 1.2.4.1). Catalysed by pyruvate dehydrogenase E1 component subunit alpha: pdhA (LQ777_00010); pyruvate dehydrogenase E1 component subunit beta: LQ777_23720.
Step 2: 2-(alpha-Hydroxyethyl)thiamine diphosphate + Enzyme N6-(lipoyl)lysine <=> [Dihydrolipoyllysine-residue acetyltransferase] S-acetyldihydrolipoyllysine + Thiamin diphosphate (R03270, EC 1.2.4.1). Catalysed by pyruvate dehydrogenase E1 component subunit alpha: pdhA; pyruvate dehydrogenase E1 component subunit beta: LQ777_23720.
Step 3: [Dihydrolipoyllysine-residue acetyltransferase] S-acetyldihydrolipoyllysine <=> Acetyl-CoA + Enzyme N6-(dihydrolipoyl)lysine. Acetyl-CoA + Enzyme N6-(dihydrolipoyl)lysine <=> CoA + [Dihydrolipoyllysine-residue acetyltransferase] S-acetyldihydrolipoyllysine (R02569, EC 2.3.1.12). Catalysed by pyruvate dehydrogenase E2 component (dihydrolipoyllysine-residue acetyltransferase): LQ777_16590.
* Alternative to steps 1-3: Pyruvate => Acetyl-CoA. Pyruvate + CoA + NAD+ <=> Acetyl-CoA + CO2 + NADH + H+ (R00209, EC 1.2.1.104). Catalysed by pyruvate dehydrogenase E1 component subunit alpha: pdhA; pyruvate dehydrogenase E1 component subunit beta: LQ777_23720; dihydrolipoyl dehydrogenase: lpdA (LQ777_17265), lpdA (LQ777_22870); pyruvate dehydrogenase E2 component (dihydrolipoyllysine-residue acetyltransferase): LQ777_16590.
Step 4: Enzyme N6-(dihydrolipoyl)lysine <=> Enzyme N6-(lipoyl)lysine. Enzyme N6-(dihydrolipoyl)lysine + NAD+ <=> Enzyme N6-(lipoyl)lysine + NADH + H+ (R07618, EC 1.8.1.4). Catalysed by dihydrolipoyl dehydrogenase: lpdA.

Further reactions
* alpha-D-Glucose <=> beta-D-Glucose (R01602, EC 5.1.3.3). Catalysed by aldose 1-epimerase: LQ777_01910, LQ777_19525, LQ777_19610.
* beta-D-Glucose => beta-D-Glucose 6-phosphate. ATP + beta-D-Glucose <=> ADP + beta-D-Glucose 6-phosphate (R01600, EC 2.7.1.2). Catalysed by glucokinase: LQ777_17350, LQ777_18660, LQ777_23665, LQ777_25055.
* alpha-D-Glucose 6-phosphate <=> beta-D-Glucose 6-phosphate (R02739, EC 5.3.1.9). Catalysed by glucose-6-phosphate isomerase: pgi.
* alpha-D-Glucose 6-phosphate <=> beta-D-Fructose 6-phosphate (R02740, EC 5.3.1.9). Catalysed by glucose-6-phosphate isomerase: pgi.
* D-Glyceraldehyde 3-phosphate => 3-Phospho-D-glycerate. D-Glyceraldehyde 3-phosphate + NADP+ + H2O <=> 3-Phospho-D-glycerate + NADPH + H+ (R01058, EC 1.2.1.9). Catalysed by glyceraldehyde-3-phosphate dehydrogenase (NADP+): LQ777_13400.
* Acetate => Acetyl-CoA. ATP + Acetate + CoA <=> AMP + Diphosphate + Acetyl-CoA (R00235, EC 6.2.1.1). Catalysed by acetyl-CoA synthetase: acs (LQ777_16405).
* Acetaldehyde <=> Acetate. Acetaldehyde + NAD+ + H2O <=> Acetate + NADH + H+ (R00710, EC 1.2.1.3). Catalysed by aldehyde dehydrogenase (NAD+): LQ777_13760.
* Acetaldehyde <=> Acetate. Acetaldehyde + NADP+ + H2O <=> Acetate + NADPH + H+ (R00711, EC 1.2.1.-). Catalysed by aldehyde dehydrogenase: LQ777_14995.
* Ethanol <=> Acetaldehyde. Ethanol + NADP+ <=> Acetaldehyde + NADPH + H+ (R00746, EC 1.1.1.2). Catalysed by alcohol dehydrogenase (NADP+): LQ777_21195, LQ777_26865.
* D-Glucose 1-phosphate => alpha-D-Glucose. D-Glucose 1-phosphate + H2O <=> alpha-D-Glucose + Orthophosphate (R00947, EC 3.1.3.10). Catalysed by glucose-1-phosphatase: LQ777_18470.
* D-Glucose 1-phosphate <=> alpha-D-Glucose 6-phosphate (R00959, EC 5.4.2.2). Catalysed by phosphoglucomutase: LQ777_04085.

This pathway is Glycolysis / Gluconeogenesis - Spirosoma oryzicola.
KEGG pathway soq00010
Class: Metabolism > Carbohydrate metabolism

Modules complete in this genome
* Glycolysis, core module involving three-carbon compounds (M00002)
* Gluconeogenesis, oxaloacetate => fructose-6P (M00003)
* Glycolysis (Embden-Meyerhof pathway), glucose => pyruvate (M00001)
* Pyruvate oxidation, pyruvate => acetyl-CoA (M00307)
